Protoheme biosynthesis in Planococcus versutus

Class: Porphyrin-containing compound metabolism. Proteins placed by automatic annotation (unreviewed entries).

Member: coproporphyrinogen III oxidase (coproporphyrin-forming) (EC 1.3.3.15). Genes: I858_002660 (A0A1B1RYD4), I858_006245 (A0A1B1S0A3)
  coproporphyrinogen III + 3 O2 = coproporphyrin III + 3 H2O2 [RHEA:43436]
Member: coproporphyrin ferrochelatase (EC 4.99.1.9). Genes: cpfC (I858_002665, A0A1B1RYF2)
  Fe-coproporphyrin III + 2 H(+) = coproporphyrin III + Fe(2+) [RHEA:49572]
